Pyruvate oxidation in Halomarina sp. BCD28

Genome GCF_024227715.1 (Euryarchaeota); 6 of 10 orthologous groups present.

- AcoB, Pyruvate/2-oxoglutarate/acetoin dehydrogenase complex, dehydrogenase (E1) component, beta subunit (COG0022; EC 1.2.4.1): NKG96_RS01820 (WP_254536760.1, 333 aa), NKG96_RS18355 (WP_254538232.1, 321 aa)
- AceF, Pyruvate/2-oxoglutarate dehydrogenase complex, dihydrolipoamide acyltransferase (E2) component (COG0508; EC 2.3.1.12): NKG96_RS01815 (WP_254536759.1, 511 aa), NKG96_RS18350 (WP_254538231.1, 471 aa)
- PorA, Pyruvate:ferredoxin oxidoreductase or related 2-oxoacid:ferredoxin oxidoreductase, alpha subunit (COG0674; EC 1.2.7.1): NKG96_RS05605 (WP_254537489.1, 587 aa), NKG96_RS07010 (WP_254537801.1, 631 aa)
- PorB, Pyruvate:ferredoxin oxidoreductase or related 2-oxoacid:ferredoxin oxidoreductase, beta subunit (COG1013; EC 1.2.7.1): NKG96_RS05600 (WP_254537487.1, 288 aa), NKG96_RS07005 (WP_254537800.1, 310 aa)
- PorG, Pyruvate:ferredoxin oxidoreductase or related 2-oxoacid:ferredoxin oxidoreductase, gamma subunit (COG1014; EC 1.2.7.1): NKG96_RS05605 (WP_254537489.1, 587 aa), NKG96_RS07010 (WP_254537801.1, 631 aa)
- AcoA, TPP-dependent pyruvate or acetoin dehydrogenase subunit alpha (COG1071; EC 1.2.4.1): NKG96_RS01825 (WP_254536761.1, 367 aa), NKG96_RS11850 (WP_254535158.1, 373 aa), NKG96_RS15520 (WP_254536079.1, 343 aa), NKG96_RS18360 (WP_254538233.1, 332 aa)
Not found in this genome: PorD (COG1144), PflD (COG1882), AceE (COG2609), PDC1 (COG3961)
